L-isoleucine biosynthesis in Christiangramia gaetbulicola

Class: Amino-acid biosynthesis. Proteins placed by automatic annotation (unreviewed entries).

Sub-pathway: 2-oxobutanoate from L-threonine
Step 1 of 1: threonine ammonia-lyase (EC 4.3.1.19). Genes: ilvA (C8P64_2957, A0A2T6AFF7)
  L-threonine = 2-oxobutanoate + NH4(+) [RHEA:22108]

Sub-pathway: L-isoleucine from 2-oxobutanoate
Step 1 of 4: acetolactate synthase (EC 2.2.1.6). Genes: C8P64_2955 (A0A2T6AFC8), C8P64_2954 (A0A2T6AFD5)
  2 pyruvate + H(+) = (2S)-2-acetolactate + CO2 [RHEA:25249]
Step 2 of 4: ketol-acid reductoisomerase (NADP(+)) (EC 1.1.1.86); ketol-acid reductoisomerase [NAD(P)(+)] (EC 1.1.1.383). Genes: ilvC (C8P64_2956, A0A2T6AFG9)
  (2R)-2,3-dihydroxy-3-methylbutanoate + NADP(+) = (2S)-2-acetolactate + NADPH + H(+) [RHEA:22068]
  (2R,3R)-2,3-dihydroxy-3-methylpentanoate + NADP(+) = (S)-2-ethyl-2-hydroxy-3-oxobutanoate + NADPH + H(+) [RHEA:13493]
Step 3 of 4: dihydroxy-acid dehydratase (EC 4.2.1.9). Genes: ilvD (C8P64_2953, A0A2T6AFD4)
  (2R,3R)-2,3-dihydroxy-3-methylpentanoate = (S)-3-methyl-2-oxopentanoate + H2O [RHEA:27694]
  (2R)-2,3-dihydroxy-3-methylbutanoate = 3-methyl-2-oxobutanoate + H2O [RHEA:24809]
Step 4 of 4: branched-chain-amino-acid transaminase (EC 2.6.1.42). Genes: C8P64_0107 (A0A2T6AK22)
  L-valine + 2-oxoglutarate = 3-methyl-2-oxobutanoate + L-glutamate [RHEA:24813]
  L-isoleucine + 2-oxoglutarate = (S)-3-methyl-2-oxopentanoate + L-glutamate [RHEA:24801]
  L-leucine + 2-oxoglutarate = 4-methyl-2-oxopentanoate + L-glutamate [RHEA:18321]
